# Protein translocation > nucleus > nucleocytoplasmic transport > cargo receptor activities > transport karyopherin (TNPO3)

Organism: Triticum aestivum
Source: MapMan bin assignment (PLAZA 5.0)

Genes assigned to this bin (6):
- LOC123085915 (transportin MOS14)
- LOC123091885 (transportin MOS14)
- LOC123097412 (transportin MOS14)
- LOC123121336 (transportin MOS14)
- LOC123181079 (transportin MOS14)
- LOC780662 (transportin MOS14)

Identifier: 23.5.1.2.15
Parent bin: Protein translocation > nucleus > nucleocytoplasmic transport > cargo receptor activities
